A KEGG organism pathway
Organism: Olsenella sp. oral taxon 807 (Prokaryotes > Bacteria > Actinomycetota > Olsenella)
Projected from a reference pathway through KEGG orthologs, so not all of it need apply to this organism.

[Reaction sequence 1]
(1) D-Glucose 1-phosphate => dTDP-glucose. dTTP + D-Glucose 1-phosphate <=> Diphosphate + dTDP-glucose (R02328, EC 2.7.7.24). Catalysed by glucose-1-phosphate thymidylyltransferase: ADJ70_14650.
(2) dTDP-glucose => dTDP-4-oxo-6-deoxy-D-glucose. dTDP-glucose <=> dTDP-4-oxo-6-deoxy-D-glucose + H2O (R06513, EC 4.2.1.46). Catalysed by dTDP-glucose 4,6-dehydratase: ADJ70_13755, ADJ70_13835.
(3) dTDP-4-oxo-6-deoxy-D-glucose <=> dTDP-4-dehydro-beta-L-rhamnose (R06514, EC 5.1.3.13). Catalysed by dTDP-4-dehydrorhamnose 3,5-epimerase/reductase: ADJ70_13830, ADJ70_13760.
(4) dTDP-4-dehydro-beta-L-rhamnose => dTDP-L-rhamnose. dTDP-L-rhamnose + NADP+ <=> dTDP-4-dehydro-beta-L-rhamnose + NADPH + H+ (R02777, EC 1.1.1.133). Catalysed by dTDP-4-dehydrorhamnose 3,5-epimerase/reductase: ADJ70_13830, ADJ70_13760.

[Further reactions]
  D-Glucose 1-phosphate <=> D-Glucose 6-phosphate (R08639, EC 5.4.2.2). Catalysed by phosphoglucomutase: ADJ70_12085.
  D-Glucose => D-Glucose 6-phosphate. ATP + D-Glucose <=> ADP + D-Glucose 6-phosphate (R00299, EC 2.7.1.2). Catalysed by glucokinase: ADJ70_11770.

The pathway described above: Streptomycin biosynthesis - Olsenella sp. oral taxon 807
KEGG pathway olo00521
Class: Metabolism > Biosynthesis of other secondary metabolites

[Modules complete in this genome]
  dTDP-L-Rha biosynthesis, Glc-1P => dTDP-L-Rha (M00793)
